Inositol phosphate metabolism - Neobacillus nitrireducens OS1-33
KEGG pathway nnr00562
Organism: Neobacillus nitrireducens OS1-33 (Prokaryotes > Bacteria > Bacilli > Caryophanales)
Projected from a reference pathway through KEGG orthologs, so not all of it need apply to this organism.
Only part of this genome's gene assignments is listed here.
Class: Metabolism > Carbohydrate metabolism

Reactions
* Glycerone phosphate => D-Glyceraldehyde 3-phosphate. D-Glyceraldehyde 3-phosphate <=> Glycerone phosphate (R01015, EC 5.3.1.1). Catalysed by triosephosphate isomerase (TIM): tpiA (RCG22_19245).
